# Glyoxylate and dicarboxylate metabolism - Microbacterium paludicola
KEGG pathway mpal00630
Organism: Microbacterium paludicola (Prokaryotes > Bacteria > Actinomycetota > Microbacterium)
Projected from a reference pathway through KEGG orthologs, so not all of it need apply to this organism.
Class: Metabolism > Carbohydrate metabolism

Glyoxylate cycle (module M00012, complete in this genome)
1. Acetyl-CoA + Oxaloacetate <=> Citrate. Citrate + CoA <=> Acetyl-CoA + H2O + Oxaloacetate (R00351, EC 2.3.3.1). Catalysed by citrate synthase: BO218_02290.
2. Citrate <=> cis-Aconitate. Citrate <=> cis-Aconitate + H2O (R01325, EC 4.2.1.3). Catalysed by aconitate hydratase: acnA (BO218_04570).
3. cis-Aconitate <=> Isocitrate. Isocitrate <=> cis-Aconitate + H2O (R01900, EC 4.2.1.3). Catalysed by aconitate hydratase: acnA.
4. Isocitrate => Glyoxylate. Isocitrate <=> Succinate + Glyoxylate (R00479, EC 4.1.3.1). Catalysed by isocitrate/methylisocitrate lyase: BO218_06820.
5. Acetyl-CoA + Glyoxylate <=> (S)-Malate. (S)-Malate + CoA <=> Acetyl-CoA + H2O + Glyoxylate (R00472, EC 2.3.3.9). Catalysed by malate synthase: BO218_06825.
6. (S)-Malate <=> Oxaloacetate. (S)-Malate + NAD+ <=> Oxaloacetate + NADH + H+ (R00342, EC 1.1.1.37). Catalysed by malate dehydrogenase: BO218_09540.

Further reactions
  Acetyl-CoA => Acetoacetyl-CoA. 2 Acetyl-CoA <=> CoA + Acetoacetyl-CoA (R00238, EC 2.3.1.9). Catalysed by acetyl-CoA C-acetyltransferase: BO218_03960.
  Propanoyl-CoA => (S)-Methylmalonyl-CoA. ATP + Propanoyl-CoA + HCO3- <=> ADP + Orthophosphate + (S)-Methylmalonyl-CoA (R01859, EC 6.4.1.3). Catalysed by acetyl-CoA/propionyl-CoA/long-chain acyl-CoA carboxylase, biotin carboxylase, biotin carboxyl carrier protein: BO218_14890; propionyl-CoA/long-chain acyl-CoA carboxylase carboxyl transferase subunit: BO218_14925.
  2-Phosphoglycolate => Glycolate. 2-Phosphoglycolate + H2O <=> Glycolate + Orthophosphate (R01334, EC 3.1.3.18). Catalysed by phosphoglycolate phosphatase: BO218_10810.
  Glycolate + Oxygen <=> Glyoxylate + Hydrogen peroxide (R00475, EC 1.1.3.15). Catalysed by glycolate dehydrogenase FAD-linked subunit: BO218_14555.
  Hydrogen peroxide => Oxygen. 2 Hydrogen peroxide <=> Oxygen + 2 H2O (R00009, EC 1.11.1.6). Catalysed by catalase: BO218_00410.
  Glycine => L-Serine. 5,10-Methylenetetrahydrofolate + Glycine + H2O <=> Tetrahydrofolate + L-Serine (R00945, EC 2.1.2.1). Catalysed by glycine hydroxymethyltransferase: BO218_14575.
  Glycine => Ammonia. Glycine + Tetrahydrofolate + NAD+ <=> 5,10-Methylenetetrahydrofolate + Ammonia + CO2 + NADH + H+ (R01221, EC 1.4.1.27). Catalysed by glycine cleavage system P protein (glycine dehydrogenase): BO218_02190; dihydrolipoyl dehydrogenase: BO218_04655, BO218_05415; glycine cleavage system T protein (aminomethyltransferase): BO218_02180; glycine cleavage system H protein: BO218_02185.
  2-Oxoglutarate + Glyoxylate => 2-Hydroxy-3-oxoadipate. 2-Hydroxy-3-oxoadipate + CO2 <=> 2-Oxoglutarate + Glyoxylate (R00474, EC 2.2.1.5). Catalysed by multifunctional 2-oxoglutarate metabolism enzyme: kgd (BO218_15260).
  Glycolate => Glyoxylate. Glycolate + Acceptor <=> Glyoxylate + Reduced acceptor (R00476, EC 1.1.99.14). Catalysed by glycolate dehydrogenase FAD-linked subunit: BO218_14555.
  L-Glutamate => L-Glutamine. ATP + L-Glutamate + Ammonia <=> ADP + Orthophosphate + L-Glutamine (R00253, EC 6.3.1.2). Catalysed by glutamine synthetase: BO218_04680, BO218_04710.
  D-Glycerate => 2-Phospho-D-glycerate. D-Glycerate + ATP <=> 2-Phospho-D-glycerate + ADP (R08572, EC 2.7.1.165). Catalysed by glycerate 2-kinase: BO218_07990.
  Acetate => Acetyl-CoA. ATP + Acetate + CoA <=> AMP + Diphosphate + Acetyl-CoA (R00235, EC 6.2.1.1). Catalysed by acetyl-CoA synthetase: BO218_00115, BO218_06260, BO218_16070.
  4-Hydroxy-2-oxoglutarate <=> Pyruvate + Glyoxylate (R00470, EC 4.1.3.42). Catalysed by 2-dehydro-3-deoxyphosphogluconate aldolase / (4S)-4-hydroxy-2-oxoglutarate aldolase: BO218_09565, BO218_14660, BO218_01840, BO218_11550, BO218_07920.
  N-Formylderivatives => Formate. 10-Formyltetrahydrofolate + H2O <=> Formate + Tetrahydrofolate (R00944, EC 3.5.1.10). Catalysed by formyltetrahydrofolate deformylase: BO218_08930.

Modules complete in this genome
  Glyoxylate cycle (M00012)
  Glycine cleavage system (M00621)
